Organism: Erigeron canadensis
Source: MapMan bin assignment (PLAZA 5.0)

Component MED25 (3):
ECA234G4415, ECA246G1507, ECA246G2084

Component MED26 (2):
ECA247G1003 ECA248G1298

Component MED34 (1):
ECA240G3403

MapMan bin: RNA biosynthesis > RNA polymerase II-dependent transcription > transcription co-activation > MEDIATOR complex > other components
Identifier: 15.3.4.4.5
Parent bin: RNA biosynthesis > RNA polymerase II-dependent transcription > transcription co-activation > MEDIATOR complex
Child terms with annotated genes: RNA biosynthesis > RNA polymerase II-dependent transcription > transcription co-activation > MEDIATOR complex > other components > component MED25 (3); RNA biosynthesis > RNA polymerase II-dependent transcription > transcription co-activation > MEDIATOR complex > other components > component MED26 (2); RNA biosynthesis > RNA polymerase II-dependent transcription > transcription co-activation > MEDIATOR complex > other components > component MED34 (1)
